Organism: Beta vulgaris subsp. vulgaris
Source: MapMan bin assignment (MapMan store resource 534)

Clade A (6):
bv7_173230_chqm, bv2_025410_kjqj, bv6_151180_zjui, bv3_052290_rcph, bv8_199360_xjkq, bv8_197440_jnqo

Clade J (1):
bv5_119940_ikmn

Clade B (4):
bv7_171860_tona, bv6_146870_pjyi, bv1_009620_irrt, bv2_023560_hukh

Clade C (4):
bv_008020_hcsn, bv7_156790_fwwi, bv7_173940_axnz, bv5_106390_zkix

Clade D (4):
bv9_213730_edtz bv8_190460_kyrm bv2_036680_rcae bv7_180800_ixih

Clade E (9):
bv9_208680_dutx, bv3_048220_gzkd, bv2_033240_kpqu, bv2_033220_qsoh, bv4_076220_ewfn, bv2_033210_czwc, bv2_033200_kokn, bv7_158090_fwpy, bv4_075010_aycg

Clade F (7):
bv1_009080_uztw, bv9_205230_uggx, bv2_045020_rwza, bv4_086840_rres, bv9_223160_kwcd, bv9_215060_ajar, bv3_052340_kreu

Clade G (4):
bv5_122340_gsnu, bv1_014370_ynwg, bv8_192810_ggph, bv2_043440_wnhq

Clade H (3):
bv_009270_eykt bv6_142520_gqzj bv4_076350_hgqf

Clade I (2):
bv2_044120_xzke bv5_125040_oaoq

MapMan bin: Protein modification > phosphorylation > protein serine/threonine phosphatase superfamily > PPM/PP2C Mn/Mg-dependent phosphatase families
Identifier: 18.4.25.2
Parent bin: Protein modification > phosphorylation > protein serine/threonine phosphatase superfamily
Child terms with annotated genes: Protein modification > phosphorylation > protein serine/threonine phosphatase superfamily > PPM/PP2C Mn/Mg-dependent phosphatase families > clade A phosphatase (6); Protein modification > phosphorylation > protein serine/threonine phosphatase superfamily > PPM/PP2C Mn/Mg-dependent phosphatase families > clade J phosphatase (1); Protein modification > phosphorylation > protein serine/threonine phosphatase superfamily > PPM/PP2C Mn/Mg-dependent phosphatase families > clade B phosphatase (4); Protein modification > phosphorylation > protein serine/threonine phosphatase superfamily > PPM/PP2C Mn/Mg-dependent phosphatase families > clade C phosphatase (4); Protein modification > phosphorylation > protein serine/threonine phosphatase superfamily > PPM/PP2C Mn/Mg-dependent phosphatase families > clade D phosphatase (4); Protein modification > phosphorylation > protein serine/threonine phosphatase superfamily > PPM/PP2C Mn/Mg-dependent phosphatase families > clade E phosphatase (9); Protein modification > phosphorylation > protein serine/threonine phosphatase superfamily > PPM/PP2C Mn/Mg-dependent phosphatase families > clade F phosphatase (7); Protein modification > phosphorylation > protein serine/threonine phosphatase superfamily > PPM/PP2C Mn/Mg-dependent phosphatase families > clade G phosphatase (DBP) (4); Protein modification > phosphorylation > protein serine/threonine phosphatase superfamily > PPM/PP2C Mn/Mg-dependent phosphatase families > clade H phosphatase (3); Protein modification > phosphorylation > protein serine/threonine phosphatase superfamily > PPM/PP2C Mn/Mg-dependent phosphatase families > clade I phosphatase (2)
